# F775_22380 targets (part 4 of 4)

Organism: Aegilops tauschii
Source: PlantRegMap
Method: promoter scan with the factor's binding motif, no further support

Genes with the motif in their promoter, continued:
F775_27817, F775_27825, F775_27831, F775_27832, F775_27838, F775_27840, F775_27845, F775_27848, F775_27849, F775_27855, F775_27860, F775_27864, F775_27866, F775_27869, F775_27870, F775_27872, F775_27877, F775_27878, F775_27887, F775_27892, F775_27893, F775_27895, F775_27901, F775_27903, F775_27913,
F775_27920, F775_27926, F775_27928, F775_27932, F775_27933, F775_27938, F775_27951, F775_27955, F775_27956, F775_27968, F775_27969, F775_27973, F775_27974, F775_27982, F775_27988, F775_27991, F775_27993, F775_27994, F775_28000, F775_28006, F775_28009, F775_28011, F775_28013, F775_28020, F775_28022,
F775_28024, F775_28032, F775_28033, F775_28034, F775_28038, F775_28041, F775_28042, F775_28043, F775_28057, F775_28060, F775_28067, F775_28073, F775_28075, F775_28076, F775_28078, F775_28083, F775_28093, F775_28094, F775_28095, F775_28098, F775_28103, F775_28104, F775_28107, F775_28109, F775_28110,
F775_28112, F775_28117, F775_28121, F775_28122, F775_28123, F775_28128, F775_28130, F775_28132, F775_28133, F775_28136, F775_28142, F775_28144, F775_28150, F775_28152, F775_28153, F775_28156, F775_28163, F775_28164, F775_28172, F775_28174, F775_28176, F775_28180, F775_28192, F775_28199, F775_28200,
F775_28204, F775_28206, F775_28207, F775_28209, F775_28216, F775_28218, F775_28222, F775_28225, F775_28226, F775_28227, F775_28229, F775_28230, F775_28234, F775_28241, F775_28250, F775_28261, F775_28262, F775_28263, F775_28269, F775_28271, F775_28273, F775_28274, F775_28275, F775_28278, F775_28288,
F775_28289, F775_28297, F775_28303, F775_28307, F775_28308, F775_28309, F775_28312, F775_28314, F775_28316, F775_28327, F775_28329, F775_28331, F775_28333, F775_28335, F775_28340, F775_28345, F775_28347, F775_28349, F775_28350, F775_28352, F775_28354, F775_28362, F775_28363, F775_28374, F775_28376,
F775_28394, F775_28397, F775_28401, F775_28409, F775_28411, F775_28413, F775_28426, F775_28433, F775_28435, F775_28457, F775_28458, F775_28462, F775_28470, F775_28474, F775_28478, F775_28482, F775_28485, F775_28486, F775_28491, F775_28492, F775_28501, F775_28505, F775_28507, F775_28508, F775_28509,
F775_28510, F775_28512, F775_28517, F775_28522, F775_28528, F775_28533, F775_28547, F775_28548, F775_28549, F775_28552, F775_28553, F775_28556, F775_28558, F775_28559, F775_28561, F775_28562, F775_28563, F775_28565, F775_28566, F775_28569, F775_28570, F775_28579, F775_28581, F775_28582, F775_28588,
F775_28591, F775_28604, F775_28607, F775_28611, F775_28613, F775_28617, F775_28624, F775_28625, F775_28632, F775_28638, F775_28641, F775_28645, F775_28647, F775_28650, F775_28652, F775_28654, F775_28656, F775_28658, F775_28663, F775_28664, F775_28666, F775_28667, F775_28673, F775_28681, F775_28688,
F775_28694, F775_28696, F775_28704, F775_28706, F775_28710, F775_28711, F775_28715, F775_28717, F775_28718, F775_28720, F775_28723, F775_28724, F775_28727, F775_28728, F775_28730, F775_28733, F775_28734, F775_28735, F775_28736, F775_28745, F775_28747, F775_28757, F775_28759, F775_28760, F775_28766,
F775_28767, F775_28769, F775_28777, F775_28787, F775_28788, F775_28792, F775_28793, F775_28799, F775_28800, F775_28807, F775_28809, F775_28811, F775_28813, F775_28815, F775_28816, F775_28817, F775_28822, F775_28823, F775_28825, F775_28827, F775_28828, F775_28836, F775_28842, F775_28844, F775_28846,
F775_28853, F775_28862, F775_28871, F775_28891, F775_28895, F775_28900, F775_28903, F775_28904, F775_28906, F775_28909, F775_28910, F775_28919, F775_28920, F775_28921, F775_28923, F775_28932, F775_28941, F775_28947, F775_28949, F775_28950, F775_28957, F775_28958, F775_28959, F775_28962, F775_28976,
F775_28977, F775_28979, F775_28980, F775_28984, F775_28991, F775_29003, F775_29006, F775_29010, F775_29013, F775_29014, F775_29024, F775_29027, F775_29029, F775_29032, F775_29034, F775_29035, F775_29039, F775_29041, F775_29055, F775_29056, F775_29058, F775_29060, F775_29064, F775_29068, F775_29069,
F775_29072, F775_29078, F775_29081, F775_29084, F775_29090, F775_29094, F775_29095, F775_29100, F775_29106, F775_29110, F775_29111, F775_29112, F775_29115, F775_29120, F775_29121, F775_29124, F775_29136, F775_29138, F775_29140, F775_29144, F775_29145, F775_29146, F775_29155, F775_29157, F775_29161,
F775_29163, F775_29164, F775_29168, F775_29171, F775_29180, F775_29183, F775_29185, F775_29189, F775_29190, F775_29197, F775_29198, F775_29203, F775_29207, F775_29211, F775_29212, F775_29217, F775_29218, F775_29220, F775_29224, F775_29225, F775_29230, F775_29243, F775_29245, F775_29248, F775_29251,
F775_29252, F775_29256, F775_29257, F775_29258, F775_29261, F775_29262, F775_29263, F775_29264, F775_29266, F775_29271, F775_29272, F775_29274, F775_29279, F775_29283, F775_29285, F775_29290, F775_29293, F775_29296, F775_29297, F775_29298, F775_29303, F775_29319, F775_29320, F775_29322, F775_29324,
F775_29326, F775_29327, F775_29330, F775_29331, F775_29332, F775_29335, F775_29337, F775_29343, F775_29347, F775_29349, F775_29350, F775_29353, F775_29362, F775_29369, F775_29383, F775_29386, F775_29388, F775_29389, F775_29392, F775_29394, F775_29397, F775_29398, F775_29404, F775_29405, F775_29408,
F775_29409, F775_29416, F775_29417, F775_29418, F775_29421, F775_29427, F775_29435, F775_29436, F775_29446, F775_29447, F775_29453, F775_29455, F775_29462, F775_29465, F775_29469, F775_29471, F775_29476, F775_29477, F775_29479, F775_29482, F775_29483, F775_29487, F775_29491, F775_29492, F775_29494,
F775_29498, F775_29499, F775_29500, F775_29505, F775_29507, F775_29508, F775_29509, F775_29510, F775_29514, F775_29519, F775_29524, F775_29528, F775_29533, F775_29537, F775_29539, F775_29540, F775_29543, F775_29548, F775_29549, F775_29553, F775_29555, F775_29562, F775_29565, F775_29567, F775_29568,
F775_29578, F775_29582, F775_29594, F775_29608, F775_29610, F775_29614, F775_29616, F775_29626, F775_29627, F775_29634, F775_29640, F775_29641, F775_29643, F775_29646, F775_29647, F775_29649, F775_29658, F775_29662, F775_29664, F775_29666, F775_29668, F775_29669, F775_29674, F775_29677, F775_29678,
F775_29681, F775_29689, F775_29691, F775_29696, F775_29702, F775_29714, F775_29723, F775_29733, F775_29737, F775_29740, F775_29747, F775_29749, F775_29750, F775_29751, F775_29758, F775_29759, F775_29760, F775_29762, F775_29766, F775_29767, F775_29768, F775_29784, F775_29788, F775_29789, F775_29794,
F775_29799, F775_29803, F775_29808, F775_29811, F775_29813, F775_29816, F775_29823, F775_29829, F775_29839, F775_29841, F775_29842, F775_29856, F775_29858, F775_29862, F775_29870, F775_29872, F775_29876, F775_29880, F775_29882, F775_29886, F775_29887, F775_29888, F775_29890, F775_29893, F775_29896,
F775_29898, F775_29899, F775_29903, F775_29905, F775_29907, F775_29909, F775_29912, F775_29914, F775_29916, F775_29918, F775_29923, F775_29924, F775_29929, F775_29933, F775_29934, F775_29935, F775_29936, F775_29939, F775_29940, F775_29941, F775_29951, F775_29952, F775_29955, F775_29957, F775_29958,
F775_29968, F775_29972, F775_29975, F775_29980, F775_29982, F775_29986, F775_29990, F775_29991, F775_29993, F775_29995, F775_29996, F775_30005, F775_30008, F775_30011, F775_30013, F775_30015, F775_30019, F775_30021, F775_30023, F775_30032, F775_30035, F775_30037, F775_30041, F775_30049, F775_30059,
F775_30064, F775_30066, F775_30070, F775_30073, F775_30074, F775_30077, F775_30078, F775_30086, F775_30087, F775_30094, F775_30102, F775_30105, F775_30106, F775_30109, F775_30113, F775_30115, F775_30118, F775_30125, F775_30126, F775_30128, F775_30137, F775_30138, F775_30140, F775_30142, F775_30146,
F775_30151, F775_30157, F775_30166, F775_30169, F775_30172, F775_30177, F775_30178, F775_30179, F775_30187, F775_30188, F775_30191, F775_30195, F775_30197, F775_30198, F775_30201, F775_30214, F775_30217, F775_30221, F775_30232, F775_30235, F775_30236, F775_30237, F775_30240, F775_30244, F775_30245,
F775_30248, F775_30250, F775_30268, F775_30270, F775_30272, F775_30273, F775_30282, F775_30283, F775_30287, F775_30288, F775_30290, F775_30300, F775_30302, F775_30303, F775_30304, F775_30306, F775_30310, F775_30311, F775_30315, F775_30316, F775_30320, F775_30323, F775_30330, F775_30332, F775_30333,
F775_30336, F775_30341, F775_30343, F775_30349, F775_30350, F775_30355, F775_30357, F775_30358, F775_30360, F775_30366, F775_30367, F775_30369, F775_30374, F775_30375, F775_30383, F775_30384, F775_30388, F775_30390, F775_30396, F775_30399, F775_30408, F775_30409, F775_30410, F775_30414, F775_30415,
F775_30419, F775_30423, F775_30427, F775_30429, F775_30434, F775_30436, F775_30437, F775_30439, F775_30441, F775_30442, F775_30444, F775_30449, F775_30455, F775_30456, F775_30460, F775_30461, F775_30463, F775_30464, F775_30470, F775_30471, F775_30472, F775_30480, F775_30481, F775_30493, F775_30501,
F775_30502, F775_30517, F775_30519, F775_30520, F775_30531, F775_30533, F775_30536, F775_30540, F775_30548, F775_30550, F775_30558, F775_30562, F775_30563, F775_30565, F775_30570, F775_30573, F775_30578, F775_30580, F775_30582, F775_30584, F775_30592, F775_30595, F775_30596, F775_30597, F775_30600,
F775_30603, F775_30605, F775_30610, F775_30611, F775_30617, F775_30625, F775_30627, F775_30632, F775_30633, F775_30646, F775_30647, F775_30653, F775_30656, F775_30657, F775_30665, F775_30667, F775_30669, F775_30670, F775_30671, F775_30672, F775_30674, F775_30678, F775_30682, F775_30684, F775_30686,
F775_30689, F775_30691, F775_30692, F775_30694, F775_30697, F775_30700, F775_30703, F775_30705, F775_30708, F775_30717, F775_30719, F775_30720, F775_30722, F775_30724, F775_30728, F775_30732, F775_30733, F775_30741, F775_30747, F775_30749, F775_30755, F775_30760, F775_30761, F775_30763, F775_30765,
F775_30768, F775_30770, F775_30773, F775_30776, F775_30781, F775_30786, F775_30787, F775_30788, F775_30790, F775_30791, F775_30794, F775_30797, F775_30800, F775_30801, F775_30804, F775_30807, F775_30814, F775_30817, F775_30819, F775_30820, F775_30821, F775_30825, F775_30827, F775_30828, F775_30831,
F775_30833, F775_30835, F775_30841, F775_30844, F775_30848, F775_30862, F775_30864, F775_30867, F775_30869, F775_30870, F775_30873, F775_30874, F775_30878, F775_30881, F775_30882, F775_30883, F775_30885, F775_30886, F775_30887, F775_30891, F775_30902, F775_30913, F775_30923, F775_30928, F775_30933,
F775_30934, F775_30938, F775_30939, F775_30941, F775_30942, F775_30945, F775_30948, F775_30949, F775_30951, F775_30954, F775_30958, F775_30959, F775_30962, F775_30964, F775_30965, F775_30968, F775_30971, F775_30972, F775_30987, F775_30988, F775_30990, F775_30991, F775_30999, F775_31000, F775_31004,
F775_31007, F775_31009, F775_31010, F775_31011, F775_31015, F775_31021, F775_31022, F775_31023, F775_31025, F775_31026, F775_31029, F775_31030, F775_31038, F775_31040, F775_31041, F775_31049, F775_31052, F775_31053, F775_31054, F775_31056, F775_31070, F775_31074, F775_31075, F775_31076, F775_31078,
F775_31082, F775_31083, F775_31084, F775_31087, F775_31090, F775_31094, F775_31095, F775_31097, F775_31098, F775_31100, F775_31103, F775_31104, F775_31106, F775_31111, F775_31118, F775_31126, F775_31129, F775_31130, F775_31139, F775_31142, F775_31143, F775_31151, F775_31153, F775_31157, F775_31167,
F775_31168, F775_31171, F775_31173, F775_31174, F775_31181, F775_31187, F775_31188, F775_31196, F775_31197, F775_31200, F775_31201, F775_31211, F775_31217, F775_31222, F775_31224, F775_31227, F775_31229, F775_31234, F775_31236, F775_31238, F775_31241, F775_31242, F775_31246, F775_31248, F775_31250,
F775_31260, F775_31263, F775_31264, F775_31272, F775_31275, F775_31278, F775_31283, F775_31295, F775_31296, F775_31297, F775_31300, F775_31301, F775_31310, F775_31311, F775_31312, F775_31313, F775_31318, F775_31328, F775_31332, F775_31336, F775_31342, F775_31349, F775_31354, F775_31359, F775_31360,
F775_31367, F775_31371, F775_31375, F775_31382, F775_31383, F775_31386, F775_31387, F775_31389, F775_31391, F775_31395, F775_31401, F775_31404, F775_31407, F775_31408, F775_31412, F775_31417, F775_31421, F775_31425, F775_31427, F775_31431, F775_31432, F775_31434, F775_31437, F775_31440, F775_31441,
F775_31448, F775_31451, F775_31461, F775_31469, F775_31471, F775_31474, F775_31476, F775_31480, F775_31481, F775_31483, F775_31490, F775_31493, F775_31494, F775_31498, F775_31500, F775_31506, F775_31512, F775_31515, F775_31519, F775_31521, F775_31526, F775_31530, F775_31532, F775_31534, F775_31538,
F775_31539, F775_31541, F775_31549, F775_31551, F775_31554, F775_31558, F775_31563, F775_31567, F775_31570, F775_31574, F775_31575, F775_31579, F775_31589, F775_31599, F775_31610, F775_31611, F775_31612, F775_31622, F775_31623, F775_31624, F775_31629, F775_31630, F775_31631, F775_31635, F775_31643,
F775_31644, F775_31645, F775_31650, F775_31654, F775_31659, F775_31660, F775_31662, F775_31670, F775_31671, F775_31673, F775_31674, F775_31677, F775_31680, F775_31695, F775_31697, F775_31704, F775_31714, F775_31716, F775_31719, F775_31722, F775_31724, F775_31725, F775_31727, F775_31729, F775_31735,
F775_31736, F775_31737, F775_31742, F775_31743, F775_31745, F775_31749, F775_31753, F775_31754, F775_31759, F775_31761, F775_31763, F775_31765, F775_31766, F775_31767, F775_31768, F775_31770, F775_31771, F775_31772, F775_31774, F775_31776, F775_31779, F775_31782, F775_31791, F775_31792, F775_31793,
F775_31796, F775_31800, F775_31813, F775_31815, F775_31816, F775_31819, F775_31827, F775_31831, F775_31832, F775_31839, F775_31842, F775_31843, F775_31852, F775_31857, F775_31859, F775_31860, F775_31863, F775_31864, F775_31868, F775_31877, F775_31879, F775_31884, F775_31893, F775_31894, F775_31896,
F775_31897, F775_31901, F775_31902, F775_31903, F775_31907, F775_31910, F775_31916, F775_31923, F775_31925, F775_31928, F775_31935, F775_31937, F775_31938, F775_31940, F775_31953, F775_31959, F775_31964, F775_31967, F775_31969, F775_31973, F775_31976, F775_31978, F775_31979, F775_31983, F775_31984,
F775_31987, F775_31991, F775_31993, F775_31996, F775_31997, F775_32001, F775_32003, F775_32006, F775_32009, F775_32010, F775_32016, F775_32020, F775_32028, F775_32029, F775_32036, F775_32047, F775_32049, F775_32050, F775_32056, F775_32058, F775_32062, F775_32064, F775_32067, F775_32068, F775_32070,
F775_32072, F775_32076, F775_32078, F775_32079, F775_32080, F775_32084, F775_32085, F775_32092, F775_32093, F775_32098, F775_32104, F775_32109, F775_32110, F775_32111, F775_32115, F775_32117, F775_32119, F775_32121, F775_32122, F775_32123, F775_32124, F775_32128, F775_32129, F775_32130, F775_32133,
F775_32136, F775_32137, F775_32139, F775_32140, F775_32146, F775_32152, F775_32157, F775_32158, F775_32162, F775_32163, F775_32167, F775_32172, F775_32173, F775_32178, F775_32180, F775_32183, F775_32184, F775_32185, F775_32187, F775_32188, F775_32192, F775_32194, F775_32195, F775_32197, F775_32200,
F775_32209, F775_32210, F775_32211, F775_32216, F775_32218, F775_32219, F775_32223, F775_32228, F775_32231, F775_32237, F775_32245, F775_32248, F775_32260, F775_32264, F775_32265, F775_32266, F775_32272, F775_32279, F775_32281, F775_32282, F775_32285, F775_32286, F775_32290, F775_32292, F775_32293,
F775_32300, F775_32306, F775_32307, F775_32315, F775_32318, F775_32321, F775_32323, F775_32324, F775_32326, F775_32327, F775_32334, F775_32335, F775_32340, F775_32341, F775_32342, F775_32344, F775_32346, F775_32350, F775_32351, F775_32352, F775_32359, F775_32362, F775_32364, F775_32367, F775_32372,
F775_32373, F775_32379, F775_32382, F775_32383, F775_32384, F775_32386, F775_32394, F775_32399, F775_32406, F775_32408, F775_32410, F775_32419, F775_32420, F775_32421, F775_32426, F775_32429, F775_32431, F775_32437, F775_32439, F775_32442, F775_32443, F775_32447, F775_32449, F775_32458, F775_32461,
F775_32463, F775_32468, F775_32469, F775_32470, F775_32474, F775_32489, F775_32494, F775_32495, F775_32497, F775_32502, F775_32503, F775_32505, F775_32509, F775_32511, F775_32512, F775_32513, F775_32515, F775_32519, F775_32524, F775_32530, F775_32539, F775_32546, F775_32555, F775_32557, F775_32558,
F775_32572, F775_32575, F775_32576, F775_32577, F775_32578, F775_32579, F775_32581, F775_32584, F775_32585, F775_32591, F775_32597, F775_32598, F775_32607, F775_32608, F775_32609, F775_32610, F775_32613, F775_32616, F775_32617, F775_32619, F775_32620, F775_32636, F775_32637, F775_32639, F775_32644,
F775_32645, F775_32649, F775_32651, F775_32652, F775_32658, F775_32660, F775_32661, F775_32666, F775_32670, F775_32678, F775_32684, F775_32697, F775_32698, F775_32699, F775_32703, F775_32706, F775_32709, F775_32711, F775_32712, F775_32715, F775_32716, F775_32721, F775_32723, F775_32726, F775_32727,
F775_32733, F775_32736, F775_32739, F775_32746, F775_32747, F775_32751, F775_32752, F775_32758, F775_32761, F775_32763, F775_32767, F775_32770, F775_32771, F775_32781, F775_32783, F775_32785, F775_32788, F775_32793, F775_32794, F775_32796, F775_32800, F775_32801, F775_32802, F775_32805, F775_32809,
F775_32816, F775_32817, F775_32827, F775_32836, F775_32842, F775_32843, F775_32845, F775_32847, F775_32853, F775_32854, F775_32855, F775_32866, F775_32870, F775_32871, F775_32872, F775_32877, F775_32880, F775_32881, F775_32885, F775_32886, F775_32888, F775_32891, F775_32899, F775_32913, F775_32920,
F775_32921, F775_32929, F775_32930, F775_32931, F775_32934, F775_32935, F775_32940, F775_32943, F775_32947, F775_32954, F775_32958, F775_32959, F775_32962, F775_32969, F775_32972, F775_32974, F775_32975, F775_32977, F775_32979, F775_32980, F775_32981, F775_32984, F775_32999, F775_33009, F775_33025,
F775_33027, F775_33038, F775_33044, F775_33054, F775_33060, F775_33064, F775_33065, F775_33070, F775_33077, F775_33078, F775_33080, F775_33083, F775_33099, F775_33111, F775_33116, F775_33118, F775_33125, F775_33139, F775_33142, F775_33144, F775_33146, F775_33150, F775_33156, F775_33162, F775_33169,
F775_33172, F775_33182, F775_33190, F775_33193, F775_33194, F775_33198, F775_33204, F775_33205, F775_33207, F775_33215, F775_33224, F775_33241, F775_33245, F775_33246, F775_33251, F775_33261, F775_33283, F775_33287, F775_33293, F775_33296, F775_33299, F775_33301, F775_33302, F775_33305, F775_42256,
F775_42257, F775_42262, F775_42265, F775_42269, F775_42273, F775_42276, F775_42281, F775_42288, F775_42296, F775_42297, F775_42305, F775_42308, F775_42310, F775_42318, F775_42319, F775_42321, F775_42326, F775_42335, F775_42338, F775_42342, F775_42344, F775_42346, F775_42364, F775_42367, F775_42369,
F775_42371, F775_42376, F775_42393, F775_42396, F775_42399, F775_42411, F775_42419, F775_42433, F775_42435, F775_42447, F775_42453, F775_42459, F775_42463, F775_42473, F775_42476, F775_42483, F775_42486, F775_42489, F775_42491, F775_42492, F775_42495, F775_42501, F775_42503, F775_42504, F775_42511,
F775_42514, F775_42525, F775_42528, F775_42534, F775_42547, F775_42550, F775_42561, F775_42566, F775_42568, F775_42569, F775_42571, F775_42578, F775_42581, F775_42585, F775_42588, F775_42597, F775_42600, F775_42601, F775_42607, F775_42610, F775_42620, F775_42621, F775_42622, F775_42624, F775_42628,
F775_42638, F775_42645, F775_42648, F775_42649, F775_42657, F775_42665, F775_42667, F775_42670, F775_42671, F775_42674, F775_42684, F775_42691, F775_42704, F775_42709, F775_42716, F775_42723, F775_42731, F775_42734, F775_42735, F775_42737, F775_42739, F775_42742, F775_42750, F775_42754, F775_42759,
F775_42765, F775_42774, F775_42779, F775_42780, F775_42783, F775_42785, F775_42790, F775_42791, F775_42792, F775_42800, F775_42805, F775_42820, F775_42821, F775_42823, F775_42829, F775_42831, F775_42839, F775_42843, F775_42845, F775_42853, F775_42863, F775_42867, F775_42872, F775_42876, F775_42881,
F775_42882, F775_42883, F775_42886, F775_42890, F775_42891, F775_42892, F775_42903, F775_42904, F775_42905, F775_42909, F775_42911, F775_42914, F775_42921, F775_42924, F775_42933, F775_42941, F775_42943, F775_42944, F775_42953, F775_42954, F775_42960, F775_42970, F775_42971, F775_42976, F775_42986,
F775_42989, F775_42990, F775_42991, F775_42993, F775_42996, F775_43004, F775_43007, F775_43008, F775_43013, F775_43021, F775_43022, F775_43023, F775_43024, F775_43027, F775_43032, F775_43033, F775_43041, F775_43053, F775_43054, F775_43075, F775_43076, F775_43077, F775_43078, F775_43079, F775_43081,
F775_43086, F775_43090, F775_43097, F775_43103, F775_43112, F775_43120, F775_43121, F775_43125, F775_43126, F775_43130, F775_43136, F775_43140, F775_43144, F775_43148, F775_43152, F775_43153, F775_43158, F775_43161, F775_43177, F775_43180, F775_43187, F775_43190, F775_43192, F775_43196, F775_43206,
F775_43209, F775_43217, F775_43218, F775_43219, F775_43222, F775_43223, F775_43226, F775_43232, F775_43234, F775_43238, F775_43239, F775_43249, F775_43250, F775_43255, F775_43261, F775_43272, F775_43273, F775_43275, F775_43276, F775_43281, F775_43284, F775_43290, F775_43296, F775_43298, F775_43307,
F775_43309, F775_43319, F775_43320, F775_43323, F775_43325, F775_43326, F775_43340, F775_43343, F775_43350, F775_43354, F775_43355, F775_43358, F775_43360, F775_43362, F775_43363, F775_43367, F775_43375, F775_43376, F775_43377, F775_43378, F775_43388, F775_43396, F775_43419, F775_43420, F775_43427,
F775_43437, F775_43438, F775_43442, F775_43445, F775_43449, F775_43452, F775_43455, F775_43458, F775_43459, F775_43464, F775_43467, F775_43470, F775_43471, F775_43475, F775_43478, F775_43491, F775_43495, F775_43515, F775_43523, F775_43532, F775_43534, F775_43538, F775_43547, F775_43552, F775_43554,
F775_43562, F775_43563, F775_43584, F775_43588, F775_43589, F775_43591, F775_43593, F775_43594, F775_43595, F775_43597, F775_43599, F775_43604, F775_43608, F775_43610, F775_43625, F775_43626, F775_43638, F775_43639, F775_43640, F775_43648, F775_43651, F775_43662, F775_43666, F775_43667, F775_43672,
F775_43673, F775_43675, F775_43679, F775_43681, F775_43682, F775_43686, F775_43688, F775_43701, F775_43702, F775_43709, F775_43710, F775_43728, F775_43730, F775_43731, F775_43740, F775_43753, F775_43757, F775_43765, F775_43766, F775_43767, F775_43769, F775_43771, F775_43774, F775_43776, F775_43781,
F775_43782, F775_43791, F775_43794, F775_43796, F775_43798, F775_43799, F775_43813, F775_43820, F775_43821, F775_43836, F775_43845, F775_43855, F775_43857, F775_43861, F775_43868, F775_43872, F775_43882, F775_43887, F775_43889, F775_43899, F775_43900, F775_43903, F775_43906, F775_43909, F775_43910,
F775_43911, F775_43921, F775_43931, F775_43937, F775_43939, F775_43942, F775_43945, F775_43954, F775_43958, F775_43964, F775_43965, F775_43967, F775_43968, F775_43970, F775_43983, F775_43985, F775_43989, F775_43991, F775_43992, F775_43997, F775_43998, F775_44000, F775_44010, F775_44015, F775_44021,
F775_44023, F775_44024, F775_44025, F775_44032, F775_44038, F775_44048, F775_44049, F775_44051, F775_44052, F775_44055, F775_44059, F775_44064, F775_44066, F775_44068, F775_44071, F775_44074, F775_44079, F775_44083, F775_44087, F775_44092, F775_44094, F775_44095, F775_44102, F775_44103, F775_52045,
F775_52047, F775_52051, F775_52052, F775_52053, F775_52054, F775_52057, F775_52061, F775_52071, F775_52077, F775_52078, F775_52079, F775_52082, F775_52088, F775_52090, F775_52101, F775_52103, F775_52106, F775_52111, F775_52112, F775_52123, F775_52129, F775_52133, F775_52138, F775_52139, F775_52146,
F775_52156, F775_52157, F775_52159, F775_52160, F775_52165, F775_52167, F775_52178, F775_52187, F775_52194, F775_52199, F775_52205, F775_52213, F775_52218, F775_52229, F775_52230, F775_52241, F775_52245, F775_52256, F775_52259, F775_52260, F775_52264, F775_52265, F775_52266, F775_52268, F775_52273,
F775_52276, F775_52277, F775_52281, F775_52283, F775_52284, F775_52287, F775_52288, F775_52289, F775_52300, F775_52307, F775_52308, F775_52309, F775_52316, F775_52329, F775_52330, F775_52336, F775_52352, F775_52353, F775_52358, F775_52360, F775_52364, F775_52370, F775_52376, F775_52377, F775_52384,
F775_52398, F775_52402, F775_52404, F775_52410, F775_52413, F775_52416, F775_52417, F775_52420, F775_52421, F775_52422, F775_52423, F775_52432, F775_52435, F775_52446, F775_52450, F775_52454, F775_52461, F775_52470, F775_52478, F775_52479, F775_52482, F775_52484, F775_52486, F775_52490, F775_52491,
F775_52492, F775_52502, F775_52504, F775_52515, F775_52516, F775_52517, F775_52518, F775_52528, F775_52530, F775_52531, F775_52538, F775_52540, F775_52545, F775_52546, F775_52547, F775_52548, F775_52559, F775_52566, F775_52571, F775_52580, F775_52581, F775_52589, F775_52592, F775_52601, F775_52612,
F775_52614, F775_52616, F775_52621, F775_52623, F775_52632, F775_52633, F775_52634, F775_52638, F775_52644, F775_52645, F775_52650, F775_52651, F775_52653, F775_52661, F775_52670, F775_52680, F775_52684, F775_52685, F775_52688, F775_52692, F775_52693, F775_52696, F775_52703, F775_52707, F775_52708,
F775_52709, F775_52712, F775_52718, F775_52719, F775_52727
